L-proline degradation into L-glutamate in Savagea serpentis

Class: Amino-acid degradation. Proteins placed by automatic annotation (unreviewed entries).

Sub-pathway: L-glutamate from L-proline
Step 1 of 2: proline dehydrogenase (EC 1.5.5.2). Genes: IRY55_06710 (A0A8J7KC41)
  L-proline + a quinone = (S)-1-pyrroline-5-carboxylate + a quinol + H(+) [RHEA:23784]
